A KEGG organism pathway
Organism: Rhodocytophaga rosea (Prokaryotes > Bacteria > Bacteroidota > Rhodocytophaga)
Derived from the reference map by orthology, which does not show that the pathway is active here.

Reactions
- di-trans,poly-cis-Undecaprenyl diphosphate => di-trans,poly-cis-Undecaprenyl phosphate. di-trans,poly-cis-Undecaprenyl diphosphate + H2O <=> di-trans,poly-cis-Undecaprenyl phosphate + Orthophosphate (R05627, EC 3.6.1.27). Catalysed by undecaprenyl-diphosphatase: GXP67_27855; undecaprenyl-diphosphatase: GXP67_04205.
- UDP-N-acetyl-D-glucosamine + di-trans,poly-cis-Undecaprenyl phosphate => N-Acetyl-alpha-D-glucosaminyl-diphospho-ditrans,octacis-undecaprenol. UDP-N-acetyl-D-glucosamine + di-trans,poly-cis-Undecaprenyl phosphate <=> N-Acetyl-alpha-D-glucosaminyl-diphospho-ditrans,octacis-undecaprenol + UMP (R12859, EC 2.7.8.33). Catalysed by UDP-GlcNAc:undecaprenyl-phosphate/decaprenyl-phosphate GlcNAc-1-phosphate transferase: GXP67_03290, GXP67_21365.
- N-Acetyl-alpha-D-glucosaminyl-diphospho-ditrans,octacis-undecaprenol + UDP-N-acetyl-D-mannosamine => N-Acetyl-beta-D-mannosaminyl-(1->4)-N-acetyl-alpha-D-glucosaminyl-diphospho-ditrans,octacis-undecaprenol. UDP-N-acetyl-D-mannosamine + N-Acetyl-alpha-D-glucosaminyl-diphospho-ditrans,octacis-undecaprenol <=> N-Acetyl-beta-D-mannosaminyl-(1->4)-N-acetyl-alpha-D-glucosaminyl-diphospho-ditrans,octacis-undecaprenol + UDP (R06129, EC 2.4.1.187). Catalysed by N-acetylglucosaminyldiphosphoundecaprenol N-acetyl-beta-D-mannosaminyltransferase: GXP67_10890.

Compounds on the reference map, across all species
UDP-N-acetyl-alpha-D-glucosamine; Choline; D-Alanine; CDP-choline; Phosphatidylglycerol; CDP-glycerol; Choline phosphate; 1,2-Diacyl-sn-glycerol; CDP-ribitol; di-trans,poly-cis-Undecaprenyl diphosphate; UDP-2-acetamido-4-dehydro-2,6-dideoxyglucose; di-trans,poly-cis-Undecaprenyl phosphate; N-Acetyl-beta-D-mannosaminyl-(1->4)-N-acetyl-alpha-D-glucosaminyl-diphospho-ditrans,octacis-undecaprenol; UDP-D-glucose; UDP-D-galactose; UDP-N-acetyl-D-glucosamine; UDP-N-acetyl-D-galactosamine; UDP-N-acetyl-D-mannosamine; beta-GlcNAc-P-undecaprenol; N-Acetyl-alpha-D-glucosaminyl-diphospho-ditrans,octacis-undecaprenol; 4-O-[(2R)-1-Glycerophospho]-N-acetyl-beta-D-mannosaminyl-(1->4)-N-acetyl-alpha-D-glucosaminyl-diphospho-ditrans,octacis-undecaprenol; PolyGroP-WTA; alpha-Glycosylated WTA; Und-PP-GlcNAc-ManNAc-GroP-RboP; PolyRboP-WTA; beta-Glycosylated WTA; (Ala)1 (Glc)1 (GlcNAc)1 (Gro)1 (ManNAc)1 (Rib-ol)2 (*)1 (P)3 (PP-Und)1; (GlcNAc)1 (Gro)2 (ManNAc)1 (P)2 (PP-Und)1; (GlcNAc)1 (Gro)2 (ManNAc)1 (Rib-ol)1 (*)1 (P)3 (PP-Und)1; alpha-O-GlcNAcylated WTA; (Ala)1 (GlcNAc)2 (Gro)2 (ManNAc)1 (Rib-ol)1 (*)1 (P)3 (PP-Und)1; beta-O-GlcNAcylated WTA; (Ala)1 (GlcNAc)2 (Gro)2 (ManNAc)1 (Rib-ol)1 (*)1 (P)3 (PP-Und)1; (GlcNAc)2 (Gro)2 (ManNAc)1 (Rib-ol)1 (*)1 (P)3 (PP-Und)1; (Ala)1 (GlcNAc)2 (Gro)2 (ManNAc)1 (Rib-ol)1 (*)1 (P)3 (PP-Und)1; (Ala)1 (Glc)1 (GlcNAc)1 (Gro)2 (ManNAc)1 (*)1 (P)2 (PP-Und)1; beta-Glc-DAG; Glc2-DAG; GroP-Glc2DAG; Polyglycerolphosphate lipoteichoic acid; (DAG)1 (Glc)2 (GlcNAc)1 (Gro)2 (*)1 (P)2; (Ala)1 (DAG)1 (Glc)2 (GlcNAc)1 (Gro)2 (*)1 (P)2; alpha-Glc-DAG; GalGlc-DAG; GroP-Gal-Glc-DAG; Polyglycerolphosphate lipoteichoic acid; Und-P-Gal; (DAG)1 (Gal)2 (Glc)1 (Gro)2 (*)1 (P)2; (Ala)1 (DAG)1 (Gal)2 (Glc)1 (Gro)2 (*)1 (P)2; UDP-AATGal; (FucNAc4N)1 (PP-Und)1; (FucNAc4N)1 (Glc)1 (PP-Und)1; (FucNAc4N)1 (Glc)1 (Rib-ol)1 (P)1 (PP-Und)1; (FucNAc4N)1 (GalNAc)1 (Glc)1 (Rib-ol)1 (P)1 (PP-Und)1; (FucNAc4N)1 (GalNAc)2 (Glc)1 (Rib-ol)1 (P)1 (PP-Und)1; (Cho)1 (FucNAc4N)1 (GalNAc)2 (Glc)1 (Rib-ol)1 (P)2 (PP-Und)1; (Cho)2 (FucNAc4N)1 (GalNAc)2 (Glc)1 (Rib-ol)1 (P)3 (PP-Und)1; (Cho)4 (FucNAc4N)2 (GalNAc)4 (Glc)2 (Rib-ol)2 (*)1 (P)6 (PP-Und)1; (Cho)4 (DAG)1 (FucNAc4N)2 (GalNAc)4 (Glc)3 (Rib-ol)2 (*)1 (P)6

Name of this pathway: Teichoic acid biosynthesis - Rhodocytophaga rosea
KEGG pathway rhoz00552
Class: Metabolism > Glycan biosynthesis and metabolism

Teichoic acids (TAs) are a class of cell surface glycopolymers found in the cell wall of Gram-positive bacteria. They are anionic polymers consisting of glycerol phosphate (GroP) or ribitol phosphate (RboP) repeat units linked by phosphodiester bonds. There are two types of teichoic acids: wall teichoic acid (WTA), which is attached to peptidoglycan by a disaccharide linkage unit, and lipoteichoic acid (LTA), which is attached to the plasma membrane by the Glc-DAG anchor. The repat units of both WTA and LTA may further be modified by glycosyl residues and/or D-alanine esters, generating structural variations.

Related pathways
- Glycerolipid metabolism; Terpenoid backbone biosynthesis
